Exchange and demand reactions in Trueperella bernardiae LCDC 89 0504
Subsystem of EMBL GEMs Trueperella bernardiae LCDC 89 0504, a genome-scale metabolic model of Trueperella bernardiae LCDC 89 0504. It holds 109 reactions.

Boundary reactions, extracellular space, both ways: (S)-Propane-1,2-diol; D-Glucose; H2O; Meso-2,6-Diaminoheptanedioate; H+; 2-Phosphoglycolate; L-Leucine; L-Alanine; Chloride; L-alanine-D-glutamate-meso-2,6-diaminoheptanedioate-D-alanine; L Arabinitol; 4-Aminobutanoate; Acetaldehyde; Choline; Phosphate; Riboflavin; Ammonium; D-Alanyl-D-alanine; L-Asparagine; D-Alanine; L-Glutamine; Glycine; L-Serine; L-Threonine; Cys-Gly; Maltose; Maltotriose; Amylose (n=300 repeat units, alpha-1,4-glc); N-Acetyl-D-glucosamine(anhydrous)N-Acetylmuramic acid; D Arabinose; Fe3+; L-Lysine; Ornithine; L-Phenylalanine; Potassium; L-Proline; Beta-Alanine; Cellobiose; Calcium; Choline sulfate; Magnesium; Mn2+; Co2+; Zinc; Succinate; Formate; CO2; Cu2+; O2; D-Lactate; Deoxyribose; D-Serine; Hexadecenoate (n-C16:1); Ethanolamine; Fe2+; Enterochelin; Fe-enterobactin; Folate; Fumarate; Sn-Glycero-3-phosphoethanolamine; Glycerophosphoglycerol; D-Galactose; Galactitol; D-Glucosamine; Glycerol 3-phosphate; D-Glyceraldehyde; Glycine betaine; Glycolate; Glycogen (n=1500 repeat units) (glc alpha 1,4/6 glc); Glycerol; Guanine; Hydrogen sulfide; L-Histidine; 4-Hydroxyphenylacetate; Hypoxanthine; L-Idonate; L-Isoleucine; Myo-Inositol; Lactose; L-Lactate; Two linked disacharide pentapeptide murein units (uncrosslinked, middle of chain); Two disacharide linked murein units, pentapeptide crosslinked tetrapeptide (A2pm->D-ala) (middle of chain); Two disacharide linked murein units, pentapeptide corsslinked tripeptide (A2pm->A2pm) (middle of chain); Three linked disacharide pentapeptide murein units (uncrosslinked, middle of chain); Three disacharide linked murein units (pentapeptide crosslinked tetrapeptide (A2pm->D-ala) tetrapeptide corsslinked tetrapeptide (A2pm->D-ala)) (middle of chain); L-Methionine; Undecaprenyl-diphospho-N-acetylmuramoyl-(N-acetylglucosamine)-L-ala-D-glu-meso-2,6-diaminopimeloyl-D-ala-D-ala; Undecaprenyl diphosphate; Nicotinate; UMP; Undecaprenyl diphosphate galactose-rhamnose-mannose-abequose-acetyl; Phthiocerol dimycocerosate A (Mtb); L-Tryptophan; L-Tyrosine; L-Valine; Spermidine; Urea; D-Ribose; Salmochelin-S4-Fe-III; Salmochelin-S4; L Sorbose; Sulfoacetate; D-tartrate; Thiamin; Trehalose; Tetradecenoate (n-C14:1); Uracil; D-Xylose.
Boundary reactions, cytosol, leaves the system: 4-hydroxy-5-methyl-3(2H)-furanone.